Lysine metabolism in Aspergillus oryzae
Subsystem of pAo_NRRL_35890 (panAsp-GEM), a genome-scale metabolic model of Aspergillus oryzae. It holds 11 reactions and 13 genes.

reaction | equation | compartment | EC | gene rule | PMID
r831: Methylcitrate dehydratase | homocitrate <=> but-1-ene-1,2,4-tricarboxylate + H2O | mitochondrion | 4.2.1.79 | cluster_2104 | -
r833: Homoaconitase | but-1-ene-1,2,4-tricarboxylate + H2O <=> homoisocitrate | mitochondrion | 4.2.1.36 | cluster_1634 | -
r836: Homoisocitrate dehydrogenase | homoisocitrate + NAD(+) <=> 2-oxoadipate + CO2 + NADH | cytoplasm | 1.1.1.87 | cluster_11605 | -
r837: 2-aminoadipate transaminase | 2-oxoadipate + L-glutamate <=> 2-oxoglutarate + L-2-aminoadipate | cytoplasm | 2.6.1.39 | cluster_8736 or cluster_8858 | -
r828: Homocitrate synthase | acetyl-CoA + 2-oxoglutarate + H2O => CoA + homocitrate | cytoplasm | 2.3.3.14 | cluster_4477 | -
r830: Methylcitrate dehydratase | homocitrate <=> but-1-ene-1,2,4-tricarboxylate + H2O | cytoplasm | 4.2.1.79 | cluster_2104 or cluster_7252 | -
r839: Saccharopine dehydrogenase (NAD+, L-lysine forming) | NAD(+) + L-saccharopine + H2O <=> 2-oxoglutarate + L-lysine + NADH | cytoplasm | 1.5.1.7 | cluster_2137 or cluster_2498 | -
r843: Lysyl-tRNA synthetase | ATP + L-lysine + transfer RNA => AMP + L-lysyl-tRNA(Lys) + diphosphate | cytoplasm | 6.1.1.6 | cluster_2188 or cluster_6337 | -
r834: Alpha-aminoadipate reductase | L-2-aminoadipate + ATP + NADPH => L-2-aminoadipate 6-semialdehyde + AMP + diphosphate + NADP(+) | cytoplasm | 1.2.1.31 | cluster_855 | -
r835: Saccharopine dehydrogenase (NADP, L-glutamate-forming) | L-2-aminoadipate 6-semialdehyde + L-glutamate + NADPH <=> L-saccharopine + NADP(+) + H2O | cytoplasm | 1.5.1.10 | cluster_2498 | -
r842: Dihydrodipicolinate synthase | L-aspartate 4-semialdehyde + pyruvate => (S)-2,3-dihydrodipicolinate + 2 H2O | cytoplasm | 4.2.1.52 | cluster_11604 | -